# Fructose and mannose metabolism - Mycoplasmopsis arginini
KEGG pathway marg00051
Organism: Mycoplasmopsis arginini (Prokaryotes > Bacteria > Mycoplasmatota > Mycoplasmopsis)
The steps and any description are KEGG's general ones. This genome's genes are matched to them by orthology.
Class: Metabolism > Carbohydrate metabolism

[Reactions]
D-Mannose 6-phosphate <=> D-Mannose 1-phosphate (R01818, EC 5.4.2.8). Catalysed by phosphomannomutase: MARG145_0767.
D-Fructose 1,6-bisphosphate <=> D-Glyceraldehyde 3-phosphate. D-Fructose 1,6-bisphosphate <=> Glycerone phosphate + D-Glyceraldehyde 3-phosphate (R01068, EC 4.1.2.13). Catalysed by fructose-bisphosphate aldolase, class II: fba (MARG145_0667).
D-Glyceraldehyde 3-phosphate <=> Glycerone phosphate (R01015, EC 5.3.1.1). Catalysed by triosephosphate isomerase (TIM): tpiA (MARG145_0146).
D-Fructose 1-phosphate <=> Glycerone phosphate + D-Glyceraldehyde (R02568, EC 4.1.2.13). Catalysed by fructose-bisphosphate aldolase, class II: fba.
D-Allose 6-phosphate <=> D-Allulose 6-phosphate (R09030, EC 5.3.1.6). Catalysed by ribose 5-phosphate isomerase B: rpiB (MARG145_0580).
